Organism: Limimonas halophila. Proteins placed by automatic annotation (unreviewed entries).

Sub-pathway: N(2)-acetyl-L-ornithine from L-glutamate
Step 1 of 4: amino-acid N-acetyltransferase (EC 2.3.1.1); glutamate N-acetyltransferase (EC 2.3.1.35). Genes: argJ (SAMN05216241_103117, A0A1G7PXA6)
  L-glutamate + acetyl-CoA = N-acetyl-L-glutamate + CoA + H(+) [RHEA:24292]
  N(2)-acetyl-L-ornithine + L-glutamate = N-acetyl-L-glutamate + L-ornithine [RHEA:15349]
Step 2 of 4: acetylglutamate kinase (EC 2.7.2.8). Genes: argB (SAMN05216241_1103, A0A1G7TMV6)
  N-acetyl-L-glutamate + ATP = N-acetyl-L-glutamyl 5-phosphate + ADP [RHEA:14629]
Step 3 of 4: N-acetyl-gamma-glutamyl-phosphate reductase (EC 1.2.1.38). Genes: argC (SAMN05216241_102249, A0A1G7NPE7)
  N-acetyl-L-glutamate 5-semialdehyde + phosphate + NADP(+) = N-acetyl-L-glutamyl 5-phosphate + NADPH + H(+) [RHEA:21588]
Step 4 of 4: acetylornithine transaminase (EC 2.6.1.11). Genes: argD (SAMN05216241_11111, A0A1G7TZP4)
  N(2)-acetyl-L-ornithine + 2-oxoglutarate = N-acetyl-L-glutamate 5-semialdehyde + L-glutamate [RHEA:18049]

Sub-pathway: carbamoyl phosphate from bicarbonate
Step 1 of 1: carbamoyl-phosphate synthase (glutamine-hydrolyzing) (EC 6.3.5.5). Genes: carA (SAMN05216241_10976, A0A1G7TG41)
  hydrogencarbonate + L-glutamine + 2 ATP + H2O = carbamoyl phosphate + L-glutamate + 2 ADP + phosphate + 2 H(+) [RHEA:18633]
  L-glutamine + H2O = L-glutamate + NH4(+) [RHEA:15889]
Step 1 of 1: carbamoyl-phosphate synthase (glutamine-hydrolyzing) (EC 6.3.5.5); carbamoyl-phosphate synthase (ammonia) (EC 6.3.4.16). Genes: carB (SAMN05216241_10975, A0A1G7TG09)
  hydrogencarbonate + L-glutamine + 2 ATP + H2O = carbamoyl phosphate + L-glutamate + 2 ADP + phosphate + 2 H(+) [RHEA:18633]
  hydrogencarbonate + NH4(+) + 2 ATP = carbamoyl phosphate + 2 ADP + phosphate + 2 H(+) [RHEA:18029]

Sub-pathway: L-arginine from L-ornithine and carbamoyl phosphate
Step 2 of 3: argininosuccinate synthase (EC 6.3.4.5). Genes: argG (SAMN05216241_101236, A0A1G7LFW7)
  L-citrulline + L-aspartate + ATP = 2-(N(omega)-L-arginino)succinate + AMP + diphosphate + H(+) [RHEA:10932]
Step 3 of 3: argininosuccinate lyase (EC 4.3.2.1). Genes: argH (SAMN05216241_11438, A0A1G7UH31)
  2-(N(omega)-L-arginino)succinate = fumarate + L-arginine [RHEA:24020]

Pathway: L-arginine biosynthesis (amino-acid biosynthesis) in Limimonas halophila.
